Organism: Oryza sativa ssp. japonica
Source: MapMan bin assignment (PLAZA 5.0)

Purine transporter (2):
LOC4338446, LOC4350385

Transporter (11):
LOC4333795, LOC4345589, LOC4352654, LOC4324758, LOC4325616, LOC4346932, LOC4330689, LOC4334620, LOC4346706, LOC4343268, LOC4345399

MapMan bin: Solute transport > carrier-mediated transport > APC superfamily > NCS-2 family
Identifier: 24.2.3.3
Parent bin: Solute transport > carrier-mediated transport > APC superfamily
Child terms with annotated genes: Solute transport > carrier-mediated transport > APC superfamily > NCS-2 family > purine transporter (AZG) (2); Solute transport > carrier-mediated transport > APC superfamily > NCS-2 family > solute transporter (NAT) (11)
